Organism: Bythopirellula goksoeyrii. Proteins placed by automatic annotation (unreviewed entries).

Sub-pathway: sn-glycerol 3-phosphate from glycerol
Step 1 of 1: glycerol kinase (EC 2.7.1.30). Genes: glpK_1 (Pr1d_25710, A0A5B9QCF1)
  glycerol + ATP = sn-glycerol 3-phosphate + ADP + H(+) [RHEA:21644]

Pathway: glycerol degradation via glycerol kinase pathway (polyol metabolism) in Bythopirellula goksoeyrii.
